MapMan bin: Protein translocation > nucleus > nucleocytoplasmic transport > cargo receptor activities > transport karyopherin (PLANTKAP)
Species: Gossypium hirsutum
Database: MapMan bin assignment (PLAZA 5.0)
Identifier: 23.5.1.2.16
Parent bin: Protein translocation > nucleus > nucleocytoplasmic transport > cargo receptor activities

Genes assigned to this bin (2):
- Gohir.D02G063000
- Gohir.A02G057201
